A KEGG organism pathway
Organism: Pseudarthrobacter psychrotolerans (Prokaryotes > Bacteria > Actinomycetota > Pseudarthrobacter)
Projected from a reference pathway through KEGG orthologs, so not all of it need apply to this organism.

Reactions:
- D-Arginine => 5-Guanidino-2-oxopentanoate. D-Arginine + Acceptor + H2O <=> 5-Guanidino-2-oxopentanoate + Ammonia + Reduced acceptor (R11018, EC 1.4.99.6). Catalysed by D-arginine dehydrogenase: GU243_23090.
- D-Arginine => D-Ornithine. D-Arginine + H2O <=> D-Ornithine + Urea (R02458, EC 3.5.3.10). Catalysed by guanidinobutyrase / D-arginase: speB (GU243_13805), speB (GU243_20690).
- L-Arginine <=> D-Arginine (R00567, EC 5.1.1.10). Catalysed by amino-acid racemase: alr (GU243_05255).
- L-Alanine <=> D-Alanine (R00401, EC 5.1.1.1). Catalysed by alanine racemase: alr (GU243_09190).
- D-Alanine => D-Alanyl-D-alanine. ATP + 2 D-Alanine <=> ADP + Orthophosphate + D-Alanyl-D-alanine (R01150, EC 6.3.2.4). Catalysed by D-alanine-D-alanine ligase: GU243_06565.
- L-Glutamine <=> D-Glutamine (R00579, EC 5.1.1.10). Catalysed by amino-acid racemase: alr.
- D-Glutamine => D-Glutamate. D-Glutamine + H2O <=> D-Glutamate + Ammonia (R01579, EC 3.5.1.2). Catalysed by glutaminase: GU243_14065; phosphoribosylformylglycinamidine synthase subunit PurQ / glutaminase: purQ (GU243_19075).
- D-Glutamate => UDP-N-acetylmuramoyl-L-alanyl-D-glutamate. ATP + UDP-N-acetylmuramoyl-L-alanine + D-Glutamate <=> ADP + Orthophosphate + UDP-N-acetylmuramoyl-L-alanyl-D-glutamate (R02783, EC 6.3.2.9). Catalysed by UDP-N-acetylmuramoylalanine--D-glutamate ligase: GU243_02250.
- N-Acetyl-D-glutamate <=> N-Acetyl-L-glutamate (R13097, EC 5.1.1.25). Catalysed by L-Ala-D/L-Glu epimerase / N-acetyl-D-glutamate racemase: GU243_07190.
- L-Glutamate <=> D-Glutamate (R00260, EC 5.1.1.3). Catalysed by glutamate racemase: GU243_06935.
- L-Serine <=> D-Serine (R00589, EC 5.1.1.10). Catalysed by amino-acid racemase: alr.
- L-Ornithine <=> D-Ornithine (R00672, EC 5.1.1.10). Catalysed by amino-acid racemase: alr.
- L-Cysteine <=> D-Cysteine (R00903, EC 5.1.1.10). Catalysed by amino-acid racemase: alr.
- LL-2,6-Diaminoheptanedioate <=> meso-2,6-Diaminoheptanedioate (R02735, EC 5.1.1.7). Catalysed by diaminopimelate epimerase: GU243_01700.
- meso-2,6-Diaminoheptanedioate => L-Lysine. meso-2,6-Diaminoheptanedioate <=> L-Lysine + CO2 (R00451, EC 4.1.1.20). Catalysed by diaminopimelate decarboxylase: lysA (GU243_07135).
- L-Lysine <=> D-Lysine (R00460, EC 5.1.1.10). Catalysed by amino-acid racemase: alr.

The pathway described above: D-Amino acid metabolism - Pseudarthrobacter psychrotolerans
KEGG pathway psey00470
Class: Metabolism > Metabolism of other amino acids
